Organism: Manihot esculenta
Source: MapMan bin assignment (MapMan store resource 540)

Genes assigned to this bin (1):
- LOC110602811 (ubiquinol oxidase 4, chloroplastic/chromoplastic)

MapMan bin: Photosynthesis > photophosphorylation > chlororespiration > non-heme diiron quinol oxidase (PTOX)
Identifier: 1.1.8.2
Parent bin: Photosynthesis > photophosphorylation > chlororespiration
